Phytohormone action > strigolactone > perception and signal transduction > signal transducer (KUF1)
Hordeum vulgare, MapMan bin assignment (PLAZA 5.0)

Identifier: 11.9.2.4
Parent bin: Phytohormone action > strigolactone > perception and signal transduction

Genes assigned to this bin (1):
- Horvu_MOREX_7H01G565200
